Non-homologous end-joining - Anolis carolinensis (green anole)
KEGG pathway acs03450
Organism: Anolis carolinensis (green anole) (Eukaryotes > Animals > Reptiles > Squamata)
The steps and any description are KEGG's general ones. This genome's genes are matched to them by orthology.
Class: Genetic Information Processing > Replication and repair

## Genes
dntt (100561065): DNA nucleotidylexotransferase [K00977; EC 2.7.7.31]
poll (100558291): DNA polymerase lambda [K03512; EC 2.7.7.7, 4.2.99.-]
polm (103280921): DNA-directed DNA/RNA polymerase mu [K03513; EC 2.7.7.7]
107982265: DNA-directed DNA/RNA polymerase mu-like [K03513; EC 2.7.7.7]
fen1 (100555152): flap structure-specific endonuclease 1 [K04799; EC 3.1.-.-]
103281575: probable flap endonuclease 1 homolog [K04799; EC 3.1.-.-]
prkdc (100562493): protein kinase, DNA-activated, catalytic polypeptide [K06642; EC 2.7.11.1]
lig4 (100561936): DNA ligase 4 [K10777; EC 6.5.1.1]
mre11 (100557944): MRE11 homolog, double strand break repair nuclease [K10865]
rad50 (100566478): RAD50 double strand break repair protein [K10866; EC 3.6.-.-]
xrcc6 (100552071): X-ray repair cross complementing 6 [K10884]
xrcc5 (100558367): X-ray repair cross complementing 5 [K10885]
xrcc4 (100561020): X-ray repair cross complementing 4 [K10886]
dclre1c (100553017): DNA cross-link repair 1C [K10887; EC 3.1.-.-]
nhej1 (100565479): non-homologous end joining factor 1 [K10980]
